Cellular respiration > tricarboxylic acid cycle > isocitrate dehydrogenase heterodimer > catalytic component
Medicago truncatula, MapMan bin assignment (PLAZA 5.0)

Identifier: 2.3.3.1
Parent bin: Cellular respiration > tricarboxylic acid cycle > isocitrate dehydrogenase heterodimer

Genes assigned to this bin (2):
- Medtr1g064070
- Medtr3g101470
